Pantoea sp. SGAir0183
=====================

Carbohydrate-active enzymes of this genome, by CAZy family (locus or protein name [GenBank protein]).
Taxonomy ID: 2070351
Lineage: cellular organisms; Bacteria; Pseudomonadati; Pseudomonadota; Gammaproteobacteria; Enterobacterales; Erwiniaceae; Pantoea; unclassified Pantoea
Glycoside Hydrolases (GH) in 60 proteins; GlycosylTransferases (GT) in 50 proteins; Polysaccharide Lyases (PL) in 2 proteins; Carbohydrate Esterases (CE) in 3 proteins; Carbohydrate-Binding Modules (CBM) in 9 proteins

GH1
  C1N59_00135 [XIH62196.1]
  C1N59_13235 [XIH64563.1]
  C1N59_12625 [XIH64447.1]
  C1N59_12460 [XIH66009.1]
  C1N59_21590 [XIH66266.1]
  C1N59_04310 [XIH62949.1]
  C1N59_21925 [XIH66329.1]
  C1N59_15710 [XIH65014.1]
GH2
  C1N59_19200 (LacZ) [XIH65649.1]
GH3
  C1N59_12940 [XIH64504.1]
  C1N59_14180 [XIH64742.1]
  C1N59_10175 [XIH64018.1]
GH4
  C1N59_04055 [XIH62906.1]
GH8
  C1N59_20290 [XIH65834.1]
GH10
  C1N59_19015 [XIH66073.1]
GH13
  C1N59_12400 [XIH64411.1]
  C1N59_01755 [XIH62489.1]
  C1N59_08555 [XIH63710.1]
  C1N59_11395 (TreY) [XIH64239.1]
GH15
  C1N59_22065 [XIH66374.1]
  C1N59_14215 [XIH64749.1]
GH20
  C1N59_17915 [XIH65413.1]
GH23
  C1N59_22490 [XIH66454.1]
  C1N59_04035 [XIH62903.1]
  C1N59_17075 [XIH65267.1]
  C1N59_12735 [XIH64467.1]
  C1N59_22210 [XIH66397.1]
  C1N59_05520 [XIH63158.1]
GH23+CBM50+CBM50
  C1N59_16200 [XIH65107.1]
GH24
  C1N59_23210 [XIH66577.1]
  C1N59_03135 [XIH62747.1]
  C1N59_22610 [XIH66476.1]
  C1N59_08175 [XIH63639.1]
  C1N59_15885 [XIH65047.1]
  C1N59_23475 [XIH66618.1]
GH28
  C1N59_15000 [XIH66031.1]
  C1N59_19235 [XIH65656.1]
GH31
  C1N59_03730 [XIH62852.1]
  C1N59_02750 [XIH62676.1]
GH32
  C1N59_19180 [XIH66075.1]
GH33
  C1N59_21770 [XIH66300.1]
GH37
  C1N59_12695 (TreA) [XIH64460.1]
  C1N59_03935 (TreF) [XIH62889.1]
GH43
  C1N59_16660 [XIH65190.1]
GH51
  C1N59_06980 [XIH63421.1]
GH73
  C1N59_13065 (FlgJ) [XIH64529.1]
GH77
  C1N59_10365 [XIH64052.1]
  C1N59_01730 [XIH62485.1]
GH102
  C1N59_04510 [XIH62981.1]
GH103
  C1N59_04815 [XIH63037.1]
GH127
  C1N59_05885 [XIH63225.1]
GH186
  C1N59_13220 (MdoG) [XIH64560.1]
  C1N59_02855 [XIH62696.1]
  C1N59_06845 (MdoD) [XIH63397.1]
GHnc
  C1N59_18830 [XIH65579.1]
  C1N59_18800 [XIH65573.1]
GT1
  C1N59_21300 [XIH66216.1]
  C1N59_16590 [XIH65177.1]
GT2
  C1N59_13535 [XIH64618.1]
  C1N59_13215 [XIH64559.1]
  C1N59_18965 [XIH65605.1]
  C1N59_07450 [XIH63508.1]
  C1N59_08590 [XIH63717.1]
  C1N59_18975 [XIH65607.1]
  C1N59_07445 [XIH63507.1]
  C1N59_07500 [XIH63518.1]
  C1N59_00670 [XIH62292.1]
  C1N59_17480 [XIH65339.1]
  C1N59_20310 (BcsA) [XIH65838.1]
  C1N59_00690 [XIH62296.1]
  C1N59_08595 [XIH63718.1]
  C1N59_21870 [XIH66318.1]
GT4
  C1N59_00720 [XIH62302.1]
  C1N59_07470 [XIH63512.1]
  C1N59_07455 [XIH63509.1]
  C1N59_00705 [XIH62299.1]
  C1N59_00680 [XIH62294.1]
GT5
  C1N59_01690 [XIH62478.1]
GT8
  C1N59_07730 [XIH63559.1]
GT9
  C1N59_00685 (RfaQ) [XIH62295.1]
  C1N59_00735 [XIH62305.1]
  C1N59_00730 [XIH62304.1]
  C1N59_00715 [XIH62301.1]
GT19
  C1N59_16325 [XIH65126.1]
GT20
  C1N59_12020 [XIH66000.1]
  C1N59_08790 [XIH63756.1]
GT26
  C1N59_20155 [XIH66088.1]
GT28
  C1N59_16760 (MurG) [XIH65209.1]
GT30
  C1N59_00675 [XIH62293.1]
GT35
  C1N59_01695 [XIH62479.1]
  C1N59_01725 [XIH62484.1]
  C1N59_10360 [XIH64051.1]
GT51
  C1N59_18195 [XIH65462.1]
  C1N59_05635 [XIH63180.1]
  C1N59_01815 [XIH62500.1]
  C1N59_16480 (MrcB) [XIH65157.1]
GT56
  C1N59_20165 [XIH65810.1]
GT81
  C1N59_08415 [XIH63683.1]
GT83
  C1N59_21885 [XIH66321.1]
GT112
  C1N59_22085 [XIH66358.1]
GT119
  C1N59_14860 [XIH66026.1]
  C1N59_16765 [XIH65210.1]
GT120
  C1N59_20160 [XIH65809.1]
GT121
  C1N59_00725 [XIH62303.1]
GT122
  C1N59_07440 [XIH63506.1]
GTnc
  C1N59_10140 [XIH64011.1]
PL1
  C1N59_10585 [XIH64090.1]
PL38
  C1N59_16415 [XIH65144.1]
CE4
  C1N59_16155 (PuuE) [XIH65100.1]
CE9
  C1N59_14710 [XIH64840.1]
CE11
  C1N59_16730 (LpxC) [XIH65203.1]
CBM48+GH13
  C1N59_11400 (GlgX) [XIH64240.1]
  C1N59_11390 (TreZ) [XIH64238.1]
  C1N59_01675 [XIH62475.1]
  C1N59_01680 [XIH62476.1]
CBM50
  C1N59_08985 [XIH63793.1]
  C1N59_04790 [XIH63033.1]
  C1N59_22770 [XIH66504.1]
CBM50+CBM50
  C1N59_02525 [XIH62631.1]